Isoleucine, leucine, valine biosynthesis in Megamonas hypermegale NCTC10570

Genome GCF_900187035.1 (Negativicutes); 11 of 11 orthologous groups present.

- IlvA, Threonine deaminase (COG1171; EC 4.3.1.19): CKV65_RS08785 (WP_051177641.1, 420 aa)
  L-threonine = 2-oxobutanoate + NH4(+)
- IlvB, Acetolactate synthase large subunit (COG0028; EC 2.2.1.6): CKV65_RS05135 (WP_027890664.1, 564 aa)
  2 pyruvate + H(+) = (2S)-2-acetolactate + CO2
- IlvH, Acetolactate synthase small subunit (COG0440; EC 2.2.1.6): CKV65_RS05140 (WP_027890665.1, 165 aa)
  2 pyruvate + H(+) = (2S)-2-acetolactate + CO2
- IlvC, Ketol-acid reductoisomerase (COG0059; EC 1.1.1.86): CKV65_RS05130 (WP_027890663.1, 336 aa)
  (1) (2R)-2,3-dihydroxy-3-methylbutanoate + NADP(+) = (2S)-2-acetolactate + NADPH + H(+). (2) (2R,3R)-2,3-dihydroxy-3-methylpentanoate + NADP(+) = (S)-2-ethyl-2-hydroxy-3-oxobutanoate + NADPH + H(+)
- IlvD, Dihydroxyacid dehydratase (COG0129; EC 4.2.1.9): CKV65_RS10570 (WP_027889471.1, 550 aa)
  (2R)-2,3-dihydroxy-3-methylbutanoate = 3-methyl-2-oxobutanoate + H2O
- LeuA, Isopropylmalate synthase (COG0119; EC 2.3.3.13): CKV65_RS10565 (WP_027889470.1, 554 aa)
  3-methyl-2-oxobutanoate + acetyl-CoA + H2O = (2S)-2-isopropylmalate + CoA + H(+)
- LeuC, 3-isopropylmalate dehydratase large subunit (COG0065; EC 4.2.1.33): CKV65_RS10555 (WP_027889468.1, 420 aa)
  (2R,3S)-3-isopropylmalate = (2S)-2-isopropylmalate
- LeuD, 3-isopropylmalate dehydratase small subunit (COG0066; EC 4.2.1.33): CKV65_RS10550 (WP_027889467.1, 164 aa)
  (2R,3S)-3-isopropylmalate = (2S)-2-isopropylmalate
- IlvE, Branched-chain amino acid aminotransferase (COG0115; EC 2.6.1.42): CKV65_RS02110 (WP_027889255.1, 278 aa), CKV65_RS06335 (WP_027889831.1, 355 aa)
  L-leucine + 2-oxoglutarate = 4-methyl-2-oxopentanoate + L-glutamate
- AspB, Alanine aminotransferase (COG0436; EC 2.6.1.2): CKV65_RS02675 (WP_027890857.1, 411 aa), CKV65_RS05840 (WP_027890100.1, 396 aa), CKV65_RS08655 (WP_027890055.1, 388 aa)
  L-alanine + 2-oxoglutarate = pyruvate + L-glutamate
- TyrB, Aromatic amino acid transferase (COG1448; EC 2.6.1.57): CKV65_RS06085 (WP_027890366.1, 416 aa)
  an aromatic L-alpha-amino acid + 2-oxoglutarate = an aromatic oxo-acid + L-glutamate
